A KEGG organism pathway
Organism: Pseudomonas inefficax (Prokaryotes > Bacteria > other Gammaproteobacteria > Pseudomonas)
Genes are placed on KEGG's reference pathway by orthology. The organism may not use every step.
Only part of this genome's gene assignments is listed here.

Reaction sequence 1 (genes listed for only part of it)
1. 5-Phospho-alpha-D-ribose 1-diphosphate + L-Glutamine => 5-Phosphoribosylamine. 5-Phosphoribosylamine + Diphosphate + L-Glutamate <=> L-Glutamine + 5-Phospho-alpha-D-ribose 1-diphosphate + H2O (R01072, EC 2.4.2.14). Catalysed by amidophosphoribosyltransferase: purF (RIN61_19315).
2. 5-Phosphoribosylamine => 5'-Phosphoribosylglycinamide. ATP + 5-Phosphoribosylamine + Glycine <=> ADP + Orthophosphate + 5'-Phosphoribosylglycinamide (R04144, EC 6.3.4.13). Catalysed by phosphoribosylamine---glycine ligase: purD (RIN61_08855).
3. 5'-Phosphoribosylglycinamide => 5'-Phosphoribosyl-N-formylglycinamide. 10-Formyltetrahydrofolate + 5'-Phosphoribosylglycinamide <=> Tetrahydrofolate + 5'-Phosphoribosyl-N-formylglycinamide (R04325, EC 2.1.2.2). Catalysed by phosphoribosylglycinamide formyltransferase 1: purN (RIN61_17860). Alternatively: Formate + ATP + 5'-Phosphoribosylglycinamide <=> ADP + Orthophosphate + 5'-Phosphoribosyl-N-formylglycinamide (R06974, EC 6.3.1.21). Catalysed by phosphoribosylglycinamide formyltransferase 2: purT (RIN61_17085).
4. 5'-Phosphoribosyl-N-formylglycinamide => 2-(Formamido)-N1-(5'-phosphoribosyl)acetamidine. ATP + 5'-Phosphoribosyl-N-formylglycinamide + L-Glutamine + H2O <=> ADP + Orthophosphate + 2-(Formamido)-N1-(5'-phosphoribosyl)acetamidine + L-Glutamate (R04463, EC 6.3.5.3). Catalysed by phosphoribosylformylglycinamidine synthase: purL (RIN61_16950).
5. 2-(Formamido)-N1-(5'-phosphoribosyl)acetamidine => Aminoimidazole ribotide. ATP + 2-(Formamido)-N1-(5'-phosphoribosyl)acetamidine <=> ADP + Orthophosphate + Aminoimidazole ribotide (R04208, EC 6.3.3.1). Catalysed by phosphoribosylformylglycinamidine cyclo-ligase: purM (RIN61_17865).
6. Aminoimidazole ribotide => 5-Carboxyamino-1-(5-phospho-D-ribosyl)imidazole. ATP + Aminoimidazole ribotide + HCO3- <=> ADP + Orthophosphate + 5-Carboxyamino-1-(5-phospho-D-ribosyl)imidazole (R07404, EC 6.3.4.18). Catalysed by 5-(carboxyamino)imidazole ribonucleotide synthase: RIN61_11540.
7. 5-Carboxyamino-1-(5-phospho-D-ribosyl)imidazole <=> 1-(5-Phospho-D-ribosyl)-5-amino-4-imidazolecarboxylate (R07405, EC 5.4.99.18). Catalysed by 5-(carboxyamino)imidazole ribonucleotide mutase: purE (RIN61_11545).
8. 1-(5-Phospho-D-ribosyl)-5-amino-4-imidazolecarboxylate <=> 1-(5'-Phosphoribosyl)-5-amino-4-(N-succinocarboxamide)-imidazole. Reaction R04591.
9. 1-(5'-Phosphoribosyl)-5-amino-4-(N-succinocarboxamide)-imidazole <=> 1-(5'-Phosphoribosyl)-5-amino-4-imidazolecarboxamide. 1-(5'-Phosphoribosyl)-5-amino-4-(N-succinocarboxamide)-imidazole <=> Fumarate + 1-(5'-Phosphoribosyl)-5-amino-4-imidazolecarboxamide (R04559, EC 4.3.2.2). Catalysed by adenylosuccinate lyase: purB (RIN61_02165).
10. 1-(5'-Phosphoribosyl)-5-amino-4-imidazolecarboxamide => 1-(5'-Phosphoribosyl)-5-formamido-4-imidazolecarboxamide. 10-Formyltetrahydrofolate + 1-(5'-Phosphoribosyl)-5-amino-4-imidazolecarboxamide <=> Tetrahydrofolate + 1-(5'-Phosphoribosyl)-5-formamido-4-imidazolecarboxamide (R04560, EC 2.1.2.3). Catalysed by phosphoribosylaminoimidazolecarboxamide formyltransferase / IMP cyclohydrolase: purH (RIN61_08850).
11. 1-(5'-Phosphoribosyl)-5-formamido-4-imidazolecarboxamide <=> IMP. IMP + H2O <=> 1-(5'-Phosphoribosyl)-5-formamido-4-imidazolecarboxamide (R01127, EC 3.5.4.10). Catalysed by phosphoribosylaminoimidazolecarboxamide formyltransferase / IMP cyclohydrolase: purH.

Reaction sequence 2 (genes listed for only part of it)
1. AMP => IMP. Reaction R00181.
2. IMP => Inosine. IMP + H2O <=> Inosine + Orthophosphate (R01126, EC 3.1.3.5, 3.1.3.-). Catalysed by 5'-nucleotidase: RIN61_21805; 5'/3'-nucleotidase: surE (RIN61_17620); GMP/IMP 5'-nucleotidase: yrfG (RIN61_13070).
3. From the substrate of step 1: AMP => Adenosine. AMP + H2O <=> Adenosine + Orthophosphate (R00183, EC 3.1.3.5). Catalysed by 5'-nucleotidase: RIN61_21805; 5'/3'-nucleotidase: surE.
4. Adenosine => Inosine. Adenosine + H2O <=> Inosine + Ammonia (R01560, EC 3.5.4.4). Catalysed by purine-nucleoside/S-methyl-5'-thioadenosine phosphorylase / adenosine deaminase: pgeF (RIN61_15060).
5. Inosine <=> Hypoxanthine. Inosine + Orthophosphate <=> Hypoxanthine + alpha-D-Ribose 1-phosphate (R01863, EC 2.4.2.1). Catalysed by purine-nucleoside/S-methyl-5'-thioadenosine phosphorylase / adenosine deaminase: pgeF.
6. Hypoxanthine => Xanthine. Hypoxanthine + NAD+ + H2O <=> Xanthine + NADH + H+ (R01768, EC 1.17.1.4). Catalysed by xanthine dehydrogenase small subunit: xdhA (RIN61_03395); xanthine dehydrogenase large subunit: xdhB (RIN61_03400).
7. Xanthine => Urate. Xanthine + NAD+ + H2O <=> Urate + NADH + H+ (R02103, EC 1.17.1.4). Catalysed by xanthine dehydrogenase small subunit: xdhA; xanthine dehydrogenase large subunit: xdhB.

Reaction sequence 3
1. IMP => Xanthosine 5'-phosphate. IMP + NAD+ + H2O <=> Xanthosine 5'-phosphate + NADH + H+ (R01130, EC 1.1.1.205). Catalysed by IMP dehydrogenase: guaB (RIN61_16900).
2. Xanthosine 5'-phosphate => GMP. ATP + Xanthosine 5'-phosphate + Ammonia <=> AMP + Diphosphate + GMP (R01230, EC 6.3.5.2). Catalysed by GMP synthase (glutamine-hydrolysing): guaA (RIN61_16905). Alternatively: ATP + Xanthosine 5'-phosphate + L-Glutamine + H2O <=> AMP + Diphosphate + GMP + L-Glutamate (R01231, EC 6.3.5.2). Catalysed by GMP synthase (glutamine-hydrolysing): guaA.
3. GMP <=> GDP. ATP + GMP <=> ADP + GDP (R00332, EC 2.7.4.8). Catalysed by guanylate kinase: gmk (RIN61_11350).
4. GDP <=> GTP. ATP + GDP <=> ADP + GTP (R00330, EC 2.7.4.6). Catalysed by nucleoside-diphosphate kinase: ndk (RIN61_16225).

Reaction sequence 4 (genes listed for only part of it)
1. IMP => N6-(1,2-Dicarboxyethyl)-AMP. Reaction R01135.
2. N6-(1,2-Dicarboxyethyl)-AMP => AMP. N6-(1,2-Dicarboxyethyl)-AMP <=> Fumarate + AMP (R01083, EC 4.3.2.2). Catalysed by adenylosuccinate lyase: purB.
3. AMP <=> ADP. ATP + AMP <=> 2 ADP (R00127, EC 2.7.4.3). Catalysed by adenylate kinase: adk (RIN61_17315).
4. ADP <=> ATP. ATP + NDP <=> ADP + Nucleoside triphosphate (R00331, EC 2.7.4.6). Catalysed by nucleoside-diphosphate kinase: ndk.

Reaction sequence 5 (genes listed for only part of it)
1. Xanthine => Urate. Reaction R02103 (xdhA, xdhB), as in step 7 of reaction sequence 2.
2. Urate => 5-Hydroxyisourate. Reaction R02106 or R09514.
3. 5-Hydroxyisourate => 5-Hydroxy-2-oxo-4-ureido-2,5-dihydro-1H-imidazole-5-carboxylate. 5-Hydroxyisourate + H2O <=> 5-Hydroxy-2-oxo-4-ureido-2,5-dihydro-1H-imidazole-5-carboxylate (R06601, EC 3.5.2.17). Catalysed by 5-hydroxyisourate hydrolase: uraH (RIN61_03430).
4. 5-Hydroxy-2-oxo-4-ureido-2,5-dihydro-1H-imidazole-5-carboxylate => (S)-Allantoin. 5-Hydroxy-2-oxo-4-ureido-2,5-dihydro-1H-imidazole-5-carboxylate <=> (S)-Allantoin + CO2 (R06604, EC 4.1.1.97). Catalysed by 2-oxo-4-hydroxy-4-carboxy-5-ureidoimidazoline decarboxylase: uraD (RIN61_03440).
5. (S)-Allantoin <=> Allantoate. (S)-Allantoin + H2O <=> Allantoate (R02425, EC 3.5.2.5). Catalysed by allantoinase: puuE (RIN61_03435).
6. Allantoate <=> Urea. Reaction R02422.

Reaction sequence 6 (genes listed for only part of it)
1. GMP => Guanosine. GMP + H2O <=> Guanosine + Orthophosphate (R01227, EC 3.1.3.5, 3.1.3.-). Catalysed by 5'-nucleotidase: RIN61_21805; 5'/3'-nucleotidase: surE; GMP/IMP 5'-nucleotidase: yrfG.
2. Guanosine <=> Guanine. Guanosine + Orthophosphate <=> Guanine + alpha-D-Ribose 1-phosphate (R02147, EC 2.4.2.1). Catalysed by purine-nucleoside/S-methyl-5'-thioadenosine phosphorylase / adenosine deaminase: pgeF.
3. Guanine => Xanthine. Reaction R01676.
4. Xanthine => Urate. Reaction R02103 (xdhA, xdhB), as in step 7 of reaction sequence 2.

Further reactions
  AMP => Adenine. AMP + H2O <=> Adenine + D-Ribose 5-phosphate (R00182, EC 3.2.2.4). Catalysed by AMP nucleosidase: amn (RIN61_08640); pyrimidine/purine-5'-nucleotide nucleosidase: ppnN (RIN61_01040).
  dAMP <=> dADP. ATP + dAMP <=> ADP + dADP (R01547, EC 2.7.4.3). Catalysed by adenylate kinase: adk.
  dADP <=> dATP. ATP + dADP <=> ADP + dATP (R01137, EC 2.7.4.6). Catalysed by nucleoside-diphosphate kinase: ndk.
  dAMP <=> Deoxyadenosine. dAMP + H2O <=> Deoxyadenosine + Orthophosphate (R02088, EC 3.1.3.5). Catalysed by 5'-nucleotidase: RIN61_21805; 5'/3'-nucleotidase: surE.
  Adenosine <=> Adenine. Adenosine + Orthophosphate <=> Adenine + alpha-D-Ribose 1-phosphate (R01561, EC 2.4.2.1). Catalysed by purine-nucleoside/S-methyl-5'-thioadenosine phosphorylase / adenosine deaminase: pgeF.
  Xanthosine 5'-phosphate => Xanthosine. Xanthosine 5'-phosphate + H2O <=> Xanthosine + Orthophosphate (R02719, EC 3.1.3.5). Catalysed by 5'-nucleotidase: RIN61_21805; 5'/3'-nucleotidase: surE.
  (S)-Ureidoglycine => (S)-Ureidoglycolate. (S)-Ureidoglycine + H2O <=> (S)-Ureidoglycolate + Ammonia (R05554, EC 3.5.3.26). Catalysed by (S)-ureidoglycine aminohydrolase: RIN61_00370.
  Urea => HCO3- + Ammonia. Urea + 2 H2O <=> HCO3- + 2 Ammonia (R13420, EC 3.5.1.5). Catalysed by urease subunit alpha: ureC (RIN61_24255).
  Carbamoyl phosphate => HCO3- + Ammonia. ATP + Ammonia + HCO3- <=> ADP + Carbamoyl phosphate + H2O (R00150, EC 2.7.2.2). Catalysed by carbamate kinase: arcC (RIN61_16740).
  ATP => AMP. ATP + H2O <=> AMP + Diphosphate (R00087, EC 3.6.1.9). Catalysed by nucleoside triphosphate diphosphatase: mazG (RIN61_17840).
  3',5'-Cyclic AMP => AMP. 3',5'-Cyclic AMP + H2O <=> AMP (R00191, EC 3.1.4.53). Catalysed by 3',5'-cyclic-AMP phosphodiesterase: cpdA (RIN61_09315).
  dGDP <=> dGTP. ATP + dGDP <=> ADP + dGTP (R01857, EC 2.7.4.6). Catalysed by nucleoside-diphosphate kinase: ndk.
  dGTP => dGMP. dGTP + H2O <=> dGMP + Diphosphate (R01855, EC 3.6.1.-). Catalysed by XTP/dITP diphosphohydrolase: rdgB (RIN61_10305).
  dGMP <=> Deoxyguanosine. dGMP + H2O <=> Deoxyguanosine + Orthophosphate (R01968, EC 3.1.3.5). Catalysed by 5'-nucleotidase: RIN61_21805; 5'/3'-nucleotidase: surE.
  dGMP <=> dGDP. ATP + dGMP <=> ADP + dGDP (R02090, EC 2.7.4.8). Catalysed by guanylate kinase: gmk.
  N6-Succino-2-amino-2'-deoxyadenylate => dZMP. N6-Succino-2-amino-2'-deoxyadenylate <=> dZMP + Fumarate (R12851, EC 4.3.2.2). Catalysed by adenylosuccinate lyase: purB.
  dZMP => dZDP. dZMP + ATP <=> dZDP + ADP (R12852, EC 2.7.4.8). Catalysed by guanylate kinase: gmk.
  dZDP => dZTP. dZDP + ATP <=> dZTP + ADP (R12853, EC 2.7.4.6). Catalysed by nucleoside-diphosphate kinase: ndk.
  GTP => GMP. GTP + H2O <=> GMP + Diphosphate (R00426, EC 3.6.1.9). Catalysed by nucleoside triphosphate diphosphatase: mazG.
  GTP => Guanosine 3'-diphosphate 5'-triphosphate. ATP + GTP <=> AMP + Guanosine 3'-diphosphate 5'-triphosphate (R00429, EC 2.7.6.5). Catalysed by GTP pyrophosphokinase: relA (RIN61_17835); GTP diphosphokinase / guanosine-3',5'-bis(diphosphate) 3'-diphosphatase: spoT (RIN61_11380).
  Guanosine 3'-diphosphate 5'-triphosphate <=> Guanosine 3',5'-bis(diphosphate). Guanosine 3'-diphosphate 5'-triphosphate + H2O <=> Guanosine 3',5'-bis(diphosphate) + Orthophosphate (R03409, EC 3.6.1.11, 3.6.1.40). Catalysed by exopolyphosphatase / guanosine-5'-triphosphate,3'-diphosphate pyrophosphatase: ppx (RIN61_10950).
  Guanosine 3',5'-bis(diphosphate) <=> GDP. Guanosine 3',5'-bis(diphosphate) + H2O <=> GDP + Diphosphate (R00336, EC 3.1.7.2). Catalysed by GTP diphosphokinase / guanosine-3',5'-bis(diphosphate) 3'-diphosphatase: spoT.
  IDP <=> ITP. ATP + IDP <=> ADP + ITP (R00722, EC 2.7.4.6). Catalysed by nucleoside-diphosphate kinase: ndk.
  ITP => IMP. ITP + H2O <=> IMP + Diphosphate (R00720, EC 3.6.1.66). Catalysed by XTP/dITP diphosphohydrolase: rdgB; nucleoside triphosphate diphosphatase: mazG.
  ADP-ribose => D-Ribose 5-phosphate. ADP-ribose + H2O <=> AMP + D-Ribose 5-phosphate (R01054, EC 3.6.1.13, 3.6.1.-). Catalysed by ADP-ribose diphosphatase: RIN61_09325; ADP compounds hydrolase: nudE (RIN61_13075).
  alpha-D-Ribose 1-phosphate <=> D-Ribose 5-phosphate (R01057, EC 5.4.2.2). Catalysed by phosphoglucomutase: pgm (RIN61_00620).
  XTP => Xanthosine 5'-phosphate. XTP + H2O <=> Xanthosine 5'-phosphate + Diphosphate (R02720, EC 3.6.1.66). Catalysed by XTP/dITP diphosphohydrolase: rdgB.
  dIDP <=> dITP. ATP + dIDP <=> ADP + dITP (R03530, EC 2.7.4.6). Catalysed by nucleoside-diphosphate kinase: ndk.
  dITP => 2'-Deoxyinosine 5'-phosphate. dITP + H2O <=> 2'-Deoxyinosine 5'-phosphate + Diphosphate (R03531, EC 3.6.1.66). Catalysed by XTP/dITP diphosphohydrolase: rdgB.
  3'-AMP => Adenosine. 3'-AMP + H2O <=> Adenosine + Orthophosphate (R01562, EC 3.1.3.6). Catalysed by 5'/3'-nucleotidase: surE.
  Guanosine 3'-phosphate => Guanosine. Guanosine 3'-phosphate + H2O <=> Guanosine + Orthophosphate (R02148, EC 3.1.3.6). Catalysed by 5'/3'-nucleotidase: surE.
  Sulfate => Adenylyl sulfate. ATP + Sulfate <=> Diphosphate + Adenylyl sulfate (R00529, EC 2.7.7.4). Catalysed by bifunctional enzyme CysN/CysC: cysN (RIN61_07010); sulfate adenylyltransferase subunit 2: cysD (RIN61_07015).
  Adenylyl sulfate => 3'-Phosphoadenylyl sulfate. ATP + Adenylyl sulfate <=> ADP + 3'-Phosphoadenylyl sulfate (R00509, EC 2.7.1.25). Catalysed by bifunctional enzyme CysN/CysC: cysN.

This pathway is Purine metabolism - Pseudomonas inefficax.
KEGG pathway pix00230
Class: Metabolism > Nucleotide metabolism

Modules complete in this genome
  De novo purine biosynthesis, PRPP + glutamine => IMP (M00048)
  Adenine ribonucleotide biosynthesis, IMP => ADP,ATP (M00049)
  Guanine ribonucleotide biosynthesis, IMP => GDP,GTP (M00050)
  Adenine ribonucleotide degradation, AMP => Urate (M00958)
